Mureine biosynthesis in Trichormus variabilis ATCC 29413

Genome GCF_000204075.1 (Cyanobacteriota); 11 of 11 orthologous groups present.

- MurA, UDP-N-acetylglucosamine enolpyruvyl transferase (COG0766; EC 2.5.1.7): AVA_RS07270 (WP_011318259.1, 447 aa)
- MurB, UDP-N-acetylmuramate dehydrogenase (COG0812; 1.3.1.98): AVA_RS11740 (WP_011319105.1, 331 aa)
- MurC, UDP-N-acetylmuramate-alanine ligase (COG0773; EC 6.3.2.8): AVA_RS11735 (WP_011319104.1, 494 aa)
- MurD, UDP-N-acetylmuramoylalanine-D-glutamate ligase (COG0771; EC 6.3.2.9): AVA_RS04000 (WP_011317650.1, 455 aa)
- MurE, UDP-N-acetylmuramyl tripeptide synthase (COG0769; EC 6.3.2.13): AVA_RS05815 (WP_011317994.1, 496 aa), AVA_RS09185 (WP_011318616.1, 901 aa), AVA_RS21730 (WP_011320964.1, 447 aa)
- MurF, UDP-N-acetylmuramyl pentapeptide synthase (COG0770; EC 6.3.2.10): AVA_RS13350 (WP_011319398.1, 451 aa)
- Rfe, UDP-N-acetylmuramyl pentapeptide phosphotransferase/UDP-N-acetylglucosamine-1-phosphate transferase (COG0472; EC 2.7.8.13): AVA_RS06415 (WP_011318108.1, 367 aa), AVA_RS10500 (WP_011318868.1, 348 aa), AVA_RS19080 (WP_011320464.1, 360 aa)
- MurG, UDP-N-acetylglucosamine:LPS N-acetylglucosamine transferase (COG0707; EC 2.4.1.227): AVA_RS14625 (WP_011319639.1, 357 aa)
- MurI, Glutamate racemase (COG0796; EC 5.1.1.3): AVA_RS07430 (WP_011318290.1, 292 aa)
- DdlA, D-alanine-D-alanine ligase (COG1181; EC 6.3.2.4): AVA_RS01280 (WP_011317145.1, 333 aa), AVA_RS01680 (WP_011317220.1, 636 aa), AVA_RS01810 (WP_011317244.1, 367 aa), AVA_RS09185 (WP_011318616.1, 901 aa)
- Alr, Alanine racemase (COG0787; EC 5.1.1.1): AVA_RS01960 (WP_011317274.1, 395 aa)
